DTMP biosynthesis via salvage pathway in Salipiger profundus

Class: Pyrimidine metabolism. Proteins placed by automatic annotation (unreviewed entries).

Sub-pathway: dTMP from thymine
Step 1 of 2: thymidine phosphorylase (EC 2.4.2.4); pyrimidine-nucleoside phosphorylase (EC 2.4.2.2). Genes: deoA (Ga0080559_TMP1052, A0A1U7D161)
  thymidine + phosphate = 2-deoxy-alpha-D-ribose 1-phosphate + thymine [RHEA:16037]
